Organism: Zea mays Oh43
Source: MaizeGDB_E2P2_Oh43 E2P2 pathway table (computationally predicted pathway/genome database)

Reactions in order:
1. ADP + a reduced thioredoxin => dADP + an oxidized thioredoxin + H2O (EC 1.17.4.1)
   enzyme: ribonucleoside-diphosphate reductase, encoded by Zm00039ab079020, Zm00039ab276670, Zm00039ab286190, Zm00039ab383390, Zm00039ab387870
2. ATP + dADP => ADP + dATP (EC 2.7.4.6)
   enzyme: nucleoside-diphosphate kinase, encoded by Zm00039ab024040, Zm00039ab167900, Zm00039ab185000, Zm00039ab303800, Zm00039ab328620, Zm00039ab352920, Zm00039ab380130, Zm00039ab418970

Genes (13): Zm00039ab079020, Zm00039ab276670, Zm00039ab286190, Zm00039ab383390, Zm00039ab387870, Zm00039ab024040, Zm00039ab167900, Zm00039ab185000, Zm00039ab303800, Zm00039ab328620, Zm00039ab352920, Zm00039ab380130, Zm00039ab418970

This is the pathway adenosine deoxyribonucleotides de novo biosynthesis

Identifier: PWY-7227
Pathway class: Adenosine Deoxyribonucleotide De Novo Biosynthesis
Linked pathways: ADP -> adenosine ribonucleotides de novo biosynthesis
Evidence in the reference record: experimental

Summary (from the reference record of this pathway):
Once ADP is formed (see adenosine ribonucleotides de novo biosynthesis) it can be converted to the deoxy form, dADP (dADP), by the enzyme ribonucleoside diphosphate reductase. The enzyme can only accept ribonucleoside diphosphates, and is inacative with the mono- or triphosphate forms. dADP is phosphorylated to the DNA precursor dATP (dATP) by the broad-substrate range nucleoside diphosphate kinase.
